MapMan bin: Lipid metabolism > lipid droplet-associated activities > dehydrogenase (STEROLEOSIN/SLO/HSD)
Species: Magnolia biondii
Database: MapMan bin assignment (PLAZA 5.0)
Identifier: 5.9.4
Parent bin: Lipid metabolism > lipid droplet-associated activities

Genes assigned to this bin (3):
- MBI07_g01983_MAGBIO
- MBI06_g35696_MAGBIO
- MBI07_g01987_MAGBIO
